# Steroid degradation - Streptomyces tubercidicus
KEGG pathway stud00984
Organism: Streptomyces tubercidicus (Prokaryotes > Bacteria > Actinomycetota > Streptomyces)
Derived from the reference map by orthology, which does not show that the pathway is active here.
Class: Metabolism > Xenobiotics biodegradation and metabolism

[Reactions]
* Cholesterol => Cholest-4-en-3-one. Cholesterol + Oxygen <=> Cholest-4-en-3-one + Hydrogen peroxide (R01459, EC 1.1.3.6). Catalysed by cholesterol oxidase: STRTU_002726.
* Cholest-4-en-3-one => Delta4-Dafachronic acid. Cholest-4-en-3-one + 6 Reduced ferredoxin + 6 H+ + 3 Oxygen <=> Delta4-Dafachronic acid + 6 Oxidized ferredoxin + 4 H2O (R11357, EC 1.14.15.29). Catalysed by cholest-4-en-3-one 26-monooxygenase: STRTU_005015.
* 3-Hydroxy-9,10-secoandrosta-1,3,5(10)-triene-9,17-dione => 3,4-Dihydroxy-9,10-secoandrosta-1,3,5(10)-triene-9,17-dione. 3-Hydroxy-9,10-secoandrosta-1,3,5(10)-triene-9,17-dione + Reduced FMN + Oxygen <=> 3,4-Dihydroxy-9,10-secoandrosta-1,3,5(10)-triene-9,17-dione + FMN + H2O (R09819, EC 1.14.14.12). Catalysed by 3-hydroxy-9,10-secoandrosta-1,3,5(10)-triene-9,17-dione monooxygenase reductase component: STRTU_004069, STRTU_005056.
* 3-[(3aS,4S,7aS)-7a-Methyl-1,5-dioxo-octahydro-1H-inden-4-yl]propanoate => 3-[(3aS,4S,7aS)-7a-Methyl-1,5-dioxo-octahydro-1H-inden-4-yl]propanoyl-CoA. ATP + 3-[(3aS,4S,7aS)-7a-Methyl-1,5-dioxo-octahydro-1H-inden-4-yl]propanoate + CoA <=> AMP + Diphosphate + 3-[(3aS,4S,7aS)-7a-Methyl-1,5-dioxo-octahydro-1H-inden-4-yl]propanoyl-CoA (R10769, EC 6.2.1.41). Catalysed by HIP---CoA ligase: STRTU_004091.
* 3-[(3aS,4S,7aS)-7a-Methyl-1,5-dioxo-octahydro-1H-inden-4-yl]propanoyl-CoA <=> 3-[(3aS,4S,5R,7aS)-5-Hydroxy-7a-methyl-1-oxooctahydro-1H-inden-4-yl]propanoyl-CoA (R13475, EC 1.1.-.-). Catalysed by hydroxylacyl dehydrogenase: STRTU_006617.
* 3-[(3aS,4S,5R,7aS)-5-Hydroxy-7a-methyl-1-oxooctahydro-1H-inden-4-yl]propanoyl-CoA => (2E)-3-[(3aS,4S,5R,7aS)-5-Hydroxy-7a-methyl-1-oxooctahydro-1H-inden-4-yl]prop-2-enoyl-CoA. 3-[(3aS,4S,5R,7aS)-5-Hydroxy-7a-methyl-1-oxooctahydro-1H-inden-4-yl]propanoyl-CoA + Acceptor <=> (2E)-3-[(3aS,4S,5R,7aS)-5-Hydroxy-7a-methyl-1-oxooctahydro-1H-inden-4-yl]prop-2-enoyl-CoA + Reduced acceptor (R13476, EC 1.3.99.-). Catalysed by 5OH-HIP-CoA dehydrogenase: STRTU_004066.
* (2E)-3-[(3aS,4S,5R,7aS)-5-Hydroxy-7a-methyl-1-oxooctahydro-1H-inden-4-yl]prop-2-enoyl-CoA => 3-[(3aS,4S,5R,7aS)-5-Hydroxy-7a-methyl-1-oxooctahydro-1H-inden-4-yl]-3-hydroxypropanoyl-CoA. (2E)-3-[(3aS,4S,5R,7aS)-5-Hydroxy-7a-methyl-1-oxooctahydro-1H-inden-4-yl]prop-2-enoyl-CoA + H2O <=> 3-[(3aS,4S,5R,7aS)-5-Hydroxy-7a-methyl-1-oxooctahydro-1H-inden-4-yl]-3-hydroxypropanoyl-CoA (R13477, EC 4.2.1.-). Catalysed by enoyl-CoA hydratase: STRTU_005697.
* 3-[(3aS,4S,5R,7aS)-5-Hydroxy-7a-methyl-1-oxooctahydro-1H-inden-4-yl]-3-hydroxypropanoyl-CoA <=> 3-[(3aS,4S,5R,7aS)-5-Hydroxy-7a-methyl-1-oxooctahydro-1H-inden-4-yl]-3-oxopropanoyl-CoA (R13478). Catalysed by 3-hydroxyl acyl-CoA dehydrogenase: STRTU_006625.
* 3-[(3aS,4S,5R,7aS)-5-Hydroxy-7a-methyl-1-oxooctahydro-1H-inden-4-yl]-3-oxopropanoyl-CoA => Acetyl-CoA + (3aS,4S,5R,7aS)-5-Hydroxy-7a-methyl-1-oxooctahydro-1H-indene-4-carboxyl-CoA. 3-[(3aS,4S,5R,7aS)-5-Hydroxy-7a-methyl-1-oxooctahydro-1H-inden-4-yl]-3-oxopropanoyl-CoA + CoA <=> (3aS,4S,5R,7aS)-5-Hydroxy-7a-methyl-1-oxooctahydro-1H-indene-4-carboxyl-CoA + Acetyl-CoA (R13479, EC 2.3.1.16). Catalysed by acetyl-CoA acyltransferase: STRTU_001550, STRTU_005016, STRTU_005036, STRTU_006618.
* (3aS,4S,5R,7aS)-5-Hydroxy-7a-methyl-1-oxooctahydro-1H-indene-4-carboxyl-CoA <=> (7aS)-7a-Methyl-1,5-dioxo-2,3,5,6,7,7a-hexahydro-1H-indene-4-carboxyl-CoA (R13480). Catalysed by hydroxylacyl dehydrogenase: STRTU_006617; acyl-CoA dehydrogenase: STRTU_006619.
* (7aS)-7a-Methyl-1,5-dioxo-2,3,5,6,7,7a-hexahydro-1H-indene-4-carboxyl-CoA => (3R)-2-(2-carboxyethyl)-3-methyl-6-oxocyclohex-1-ene-1-carboxyl-CoA. (7aS)-7a-Methyl-1,5-dioxo-2,3,5,6,7,7a-hexahydro-1H-indene-4-carboxyl-CoA + H2O <=> (3R)-2-(2-carboxyethyl)-3-methyl-6-oxocyclohex-1-ene-1-carboxyl-CoA (R13481, EC 4.1.-.-). Catalysed by HIEC-CoA hydrolase: STRTU_006622.
* (3R)-2-(2-carboxyethyl)-3-methyl-6-oxocyclohex-1-ene-1-carboxyl-CoA => 9-Carboxy-6-methyl-3,7-dioxononanoyl-CoA. (3R)-2-(2-carboxyethyl)-3-methyl-6-oxocyclohex-1-ene-1-carboxyl-CoA + H2O <=> 9-Carboxy-6-methyl-3,7-dioxononanoyl-CoA (R13482, EC 4.1.-.-). Catalysed by COCHEA-CoA hydrolase alpha subunit: STRTU_006621; COCHEA-CoA hydrolase beta subunit: STRTU_006620.
* 9-Carboxy-6-methyl-3,7-dioxononanoyl-CoA => Acetyl-CoA + 7-Carboxy-4-methyl-5-oxoheptanoyl-CoA. 9-Carboxy-6-methyl-3,7-dioxononanoyl-CoA + CoA <=> 7-Carboxy-4-methyl-5-oxoheptanoyl-CoA + Acetyl-CoA (R13483, EC 2.3.1.16). Catalysed by acetyl-CoA acyltransferase: STRTU_001550, STRTU_005016, STRTU_005036, STRTU_006618.
* 7-Carboxy-4-methyl-5-oxoheptanoyl-CoA => (2E)-7-Carboxy-4-methyl-5-oxohept-2-enoyl-CoA. 7-Carboxy-4-methyl-5-oxoheptanoyl-CoA + Acceptor <=> (2E)-7-Carboxy-4-methyl-5-oxohept-2-enoyl-CoA + Reduced acceptor (R13484, EC 1.3.99.-). Catalysed by acyl-CoA dehydrogenase: STRTU_006616; acyl-CoA dehydrogenase: STRTU_006615.
* Delta4-Dafachronic acid => (25S)-3-Oxocholest-4-en-26-oyl-CoA. ATP + Delta4-Dafachronic acid + CoA <=> AMP + Diphosphate + (25S)-3-Oxocholest-4-en-26-oyl-CoA (R10770, EC 6.2.1.42). Catalysed by 3-oxocholest-4-en-26-oate---CoA ligase: STRTU_006255.
* (25S)-3-Oxocholest-4-en-26-oyl-CoA => 3-Oxocholest-4,24-dien-26-oyl-CoA. (25S)-3-Oxocholest-4-en-26-oyl-CoA + Acceptor <=> 3-Oxocholest-4,24-dien-26-oyl-CoA + Reduced acceptor (R13463, EC 1.3.99.-). Catalysed by 3-oxocholest-4-en-26-oyl-CoA dehydrogenase alpha subunit: STRTU_003372, STRTU_006241; 3-oxocholest-4-en-26-oyl-CoA dehydrogenase beta subunit: STRTU_003370, STRTU_003565.
* (25R)-3-Oxocholest-4-en-26-oate => (25R)-3-Oxocholest-4-en-26-oyl-CoA. (25R)-3-Oxocholest-4-en-26-oate + ATP + CoA <=> (25R)-3-Oxocholest-4-en-26-oyl-CoA + AMP + Diphosphate (R13461, EC 6.2.1.42). Catalysed by 3-oxocholest-4-en-26-oate---CoA ligase: STRTU_006255.
* (25R)-3-Oxocholest-4-en-26-oyl-CoA <=> (25S)-3-Oxocholest-4-en-26-oyl-CoA (R13462, EC 5.1.99.4). Catalysed by alpha-methylacyl-CoA racemase: STRTU_001062.
* 3,24-Dioxocholest-4-en-26-oyl-CoA => Propanoyl-CoA + 3-Oxochol-4-en-24-oyl-CoA. 3,24-Dioxocholest-4-en-26-oyl-CoA + CoA <=> 3-Oxochol-4-en-24-oyl-CoA + Propanoyl-CoA (R13467, EC 2.3.1.16). Catalysed by acetyl-CoA acyltransferase: STRTU_001550, STRTU_005016, STRTU_005036, STRTU_006618.
* 3-Oxochol-4,22-dien-24-oyl-CoA => (22S)-Hydroxy-3-oxochol-4-en-24-oyl-CoA. 3-Oxochol-4,22-dien-24-oyl-CoA + H2O <=> (22S)-Hydroxy-3-oxochol-4-en-24-oyl-CoA (R13469). Catalysed by 3-oxochol-4,22-dien-24-oyl-CoA hydratase (S-form): STRTU_005042.
* (22S)-Hydroxy-3-oxochol-4-en-24-oyl-CoA => 3,22-Dioxochol-4-en-24-oyl-CoA. (22S)-Hydroxy-3-oxochol-4-en-24-oyl-CoA + NAD+ <=> 3,22-Dioxochol-4-en-24-oyl-CoA + NADH + H+ (R13470, EC 1.1.1.-). Catalysed by (22S)-hydroxy-3-oxochol-4-en-24-oyl-CoA dehydrogenase: STRTU_005044.
* 3,22-Dioxochol-4-en-24-oyl-CoA => Acetyl-CoA + 3-Oxopregnene-20-carboxyl-CoA. 3,22-Dioxochol-4-en-24-oyl-CoA + CoA <=> 3-Oxopregnene-20-carboxyl-CoA + Acetyl-CoA (R13471, EC 2.3.1.16). Catalysed by acetyl-CoA acyltransferase: STRTU_001550, STRTU_005016, STRTU_005036, STRTU_006618.
* 3-Oxo-4,17-pregnadiene-20-carboxyl-CoA => 17-Hydroxy-3-oxo-4-pregnene-20-carboxyl-CoA. 3-Oxo-4,17-pregnadiene-20-carboxyl-CoA + H2O <=> 17-Hydroxy-3-oxo-4-pregnene-20-carboxyl-CoA (R13473, EC 4.2.1.-). Catalysed by 3-oxo-4,17-pregnadiene-20-carboxyl-CoA hydratase alpha subunit: STRTU_003371; 3-oxo-4,17-pregnadiene-20-carboxyl-CoA hydratase beta subunit: STRTU_003369.
* 17-Hydroxy-3-oxo-4-pregnene-20-carboxyl-CoA => Propanoyl-CoA + Androstenedione. 17-Hydroxy-3-oxo-4-pregnene-20-carboxyl-CoA <=> Androstenedione + Propanoyl-CoA (R13474, EC 4.1.3.-). Catalysed by 17-hydroxy-3-oxo-4-pregnene-20-carboxyl-CoA lyase: STRTU_003368.
